Coenzyme A biosynthesis in Candidatus Undinarchaeum marinum

Class: Cofactor biosynthesis. Proteins placed by automatic annotation (unreviewed entries).

Member: GTP-dependent dephospho-CoA kinase (EC 2.7.1.237). Genes: H1011_02045 (A0A832V0J4)
  3'-dephospho-CoA + GTP = GDP + CoA + H(+) [RHEA:61156]
